EMBL GEMs Halomonas cupida DSM 4740: genome-scale metabolic model of Halomonas cupida DSM 4740
Built automatically with CarveMe from the RefSeq genome (Machado et al. 2018, PMID 30192979).

The model has 2026 reactions, 1418 metabolites and 1110 genes. Metabolites by compartment: cytosol 915, periplasm 279, extracellular space 224.
The model file names no subsystems; reactions are grouped by the subsystem or pathway that their identifiers have in BiGG, VMH, KEGG or MetaCyc, so a group may be only a fragment of its pathway.

Subsystems (reactions, genes):
- Exchange and demand reactions: 221, 0
- Glycerophospholipid metabolism: 181, 30
- Transport, Inner Membrane: 174, 114
- Transport, Outer Membrane Porin: 158, 4
- Cofactor and Prosthetic Group Biosynthesis: 139, 135
- Cell Envelope Biosynthesis: 113, 52
- Alternate Carbon Metabolism: 99, 101
- Nucleotide Salvage Pathway: 87, 62
- Transport: 69, 83
- Membrane Lipid Metabolism: 51, 24
- Inorganic Ion Transport and Metabolism: 43, 40
- Transport, extracellular: 41, 38
- Lipopolysaccharide Biosynthesis / Recycling: 39, 25
- Arginine and proline metabolism: 36, 41
- Transport, Outer Membrane: 32, 17
- Murein Recycling: 31, 25
- Oxidative Phosphorylation: 31, 70
- PHAs Metabolism: 24, 2
- Purine and Pyrimidine Biosynthesis: 22, 25
- Methionine Metabolism: 22, 18
- Tyrosine, Tryptophan, and Phenylalanine Metabolism: 20, 29
- Valine, leucine, and isoleucine metabolism: 18, 23
- Reactions with no subsystem: 18, 11
- Lysine metabolism: 16, 12
- Folate Metabolism: 14, 20
- Glycolysis / Gluconeogenesis: 14, 23
- Histidine metabolism: 14, 18
- Cysteine Metabolism: 13, 23
- Threonine and Lysine Metabolism: 12, 20
- Pyruvate metabolism: 11, 16
- Citric Acid Cycle: 11, 19
- Nitrogen metabolism: 11, 10
- Pentose phosphate pathway: 11, 14
- Murein Biosynthesis: 11, 9
- Aromatic Compounds Degradation, B Ketoadipate pathway: 10, 13
- Amino acids and related molecules: 10, 5
- Membrane Metabolism: 10, 1
- Glycine and Serine Metabolism: 9, 11
- 4 hydroxyphenylacetate catabolism: 8, 7
- Alanine and Aspartate Metabolism: 8, 14
- Glutamate metabolism: 7, 9
- Anaplerotic Reactions: 7, 8
- Carbohydrates and related molecules: 6, 5
- Methylglyoxal Metabolism: 6, 11
- Tyrosine metabolism: 5, 4
- Lipids: 5, 1
- Amino Acid Metabolism: 5, 6
- Valine, leucine and isoleucine degradation: 5, 2
- Butanoate metabolism: 4, 4
- Central Metabolism: 4, 6
- Glyoxylate Metabolism: 4, 5
- NAD Metabolism: 4, 3
- Glycolysis: 3, 2
- Aromatic Acid Breakdown: 3, 5
- Fatty Acid Degradation: 3, 5
- Glycerolipid metabolism: 3, 5
- Glycine, serine and threonine metabolism: 3, 3
- Aromatic Compound degradation: 3, 1
- Folate biosynthesis: 3, 3
- Fatty acid activation: 3, 3
- Glycine, serine, alanine, and threonine metabolism: 3, 4
- Vitamins and Cofactor Biosynthesis: 2, 2
- TCA cycle: 2, 3
- Redox Metabolism: 2, 3
- Sulfur metabolism: 2, 3
- Alternate Carbon and Nitrogen source, Amines and Polyamines Metabolism: 2, 3
- Other Amino Acid Metabolism: 2, 5
- Transport, ABC system: 2, 9
- Pyrimidine metabolism: 2, 1
- Pyrimidine catabolism: 2, 1
- Riboflavin metabolism: 2, 3
- Galactose metabolism: 2, 0
- Glyoxylate and dicarboxylate metabolism: 2, 6
- Glutathione metabolism: 2, 3
- Membrane bioenergetics: 2, 1
- Biomass and maintenance functions: 2, 3
- Gluconeogenesis: 2, 2
- Respiration: 2, 2
- Benzoate degradation: 1, 2
- Urea cycle and metabolism of amino groups: 1, 1
- IMP Biosynthesis: 1, 2
- 1 2 Propanediol Catabolism: 1, 1
- Purine metabolism: 1, 2
- ATP-driven transport: 1, 0
- Cellulose Metabolism: 1, 0
- Other function: 1, 1
- Putative Transporters: 1, 1
- Phenylacetyl-CoA pathway: 1, 0
- Tetrahydrobiopterin: 1, 0
- Fatty Acid Metabolism: 1, 0
- Fatty acid synthesis: 1, 0
- Methane metabolism: 1, 2
- Energy Metabolism: 1, 0
- One carbon pool by folate: 1, 1
- Terpenoid backbone biosynthesis: 1, 2
- Channel-type facilitator: 1, 5
- Nucleotide Metabolism: 1, 1
- Polyprenyl Metabolism: 1, 1
- Inositol phosphate metabolism: 1, 1
- Propanoate metabolism: 1, 2
- Other: 1, 0
- Nitrite metabolism: 1, 1
- Phenylalanine metabolism: 1, 0
- Homogentisate Pathway: 1, 1
- Vitamin B6 metabolism: 1, 2
- Pyridoxine Metabolism: 1, 1
- Alternate Carbon source: 1, 0
- Nucleotides: 1, 2
- Fructose and mannose metabolism: 1, 1
- Secondary transporters: 1, 0
- Alanine, aspartate and glutamate metabolism: 1, 1
- Oxidoreduction of electron transfer metabolites: 1, 1
- SUCC transport: 1, 1
- Phosphate and sulfur: 1, 1
- Cofactor and Prosthetic Group Metabolism: 1, 3
- Thiamine metabolism: 1, 1
- Tryptophan metabolism: 1, 4
- UREA CYCLE: 1, 3
- Nucleotides and nucleic acids: 1, 2

Biomass reaction Biomass reaction: 0.000215957 10-Formyltetrahydrofolate + 0.497466 L-Alanine + 0.000215957 S-Adenosyl-L-methionine + 0.286451 L-Arginine + 0.233442 L-Asparagine + 0.233442 L-Aspartate + 52.4155 ATP + 0.00504062 Calcium + 0.00504062 Chloride + 0.000557809 Coenzyme A + 9.68419e-05 Co2+ + 0.129292 CTP + 0.000686609 Cu2+ + 0.0886878 L-Cysteine + 0.0253397 DATP + 0.0261638 DCTP + 0.0261638 DGTP + 0.0253397 DTTP + 0.000215957 Flavin adenine dinucleotide oxidized + 0.00650293 Fe2+ + 0.00756142 Fe3+ + 0.254849 L-Glutamine + 0.254849 L-Glutamate + 0.59329 Glycine + 0.208303 GTP + 47.0666 H2O + 0.0917461 L-Histidine + 0.281354 L-Isoleucine + 0.189029 Potassium + 0.436303 L-Leucine + 0.332324 L-Lysine + 0.148832 L-Methionine + 0.00840103 Magnesium + 0.000215957 5,10-Methylenetetrahydrofolate + 0.000669178 Mn2+ + 9.68419e-05 Menaquinol 8 + 0.00177318 Nicotinamide adenine dinucleotide + 0.000432883 Nicotinamide adenine dinucleotide phosphate + 0.179414 L-Phenylalanine + 0.214074 L-Proline + 0.000215957 Pyridoxal 5'-phosphate + 0.000215957 Riboflavin + 0.208977 L-Serine + 0.004201 Sulfate + 0.000215957 5,6,7,8-Tetrahydrofolate + 0.000215957 Thiamine diphosphate + 0.245675 L-Threonine + 0.0550478 L-Tryptophan + 0.133541 L-Tyrosine + 0.0968419 Undecaprenyl-diphospho-N-acetylmuramoyl-(N-acetylglucosamine)-L-ala-D-glu-meso-2,6-diaminopimeloyl-D-ala-D-ala + 0.139553 UTP + 0.409798 L-Valine + 0.000330231 Zinc => 52.2462 ADP + 52.2462 H+ + 52.242 Phosphate + 0.749462 Diphosphate